Transport, extracellular in Marinitoga piezophila KA3
Subsystem of EMBL GEMs Marinitoga piezophila KA3, a genome-scale metabolic model of Marinitoga piezophila KA3. It holds 25 reactions and 12 genes.
The model file names no subsystems; reactions are grouped by the subsystem or pathway that their identifiers have in BiGG, VMH, KEGG or MetaCyc, so a group may be only a fragment of its pathway.

1. Acetoacetate transport via proton symport (ACACt2)
   Acetoacetate [extracellular space] + H+ [extracellular space] <-> Acetoacetate [cytosol] + H+ [cytosol]

2. Acetaldehyde reversible transport (ACALDt)
   Acetaldehyde [extracellular space] <-> Acetaldehyde [cytosol]
   Genes: none (spontaneous)

3. D arabinose reversible transport (ARAB_Dt)
   D Arabinose [extracellular space] <-> D Arabinose [cytosol]

4. L arganine reversible transport via proton symport (ARGt2r)
   L-Arginine [extracellular space] + H+ [extracellular space] -> L-Arginine [cytosol] + H+ [cytosol]

5. Butyrate transport via proton symport, reversible (BUTt2r)
   Butyrate (n-C4:0) [extracellular space] + H+ [extracellular space] <-> Butyrate (n-C4:0) [cytosol] + H+ [cytosol]

6. Benzoate transport (diffusion) (BZt)
   Benzoate [extracellular space] <-> Benzoate [cytosol]
   Genes: none (spontaneous)

7. CO2 transporter via diffusion (CO2t)
   CO2 [extracellular space] <-> CO2 [cytosol]
   Genes: none (spontaneous)

8. M-diaminopimelic acid ABC transport (DAPabc)
   ATP [cytosol] + H2O [cytosol] + Meso-2,6-Diaminoheptanedioate [extracellular space] -> Meso-2,6-Diaminoheptanedioate [cytosol] + ADP [cytosol] + H+ [cytosol] + Phosphate [cytosol]

9. Deoxyribose transport via ABC system (DRIBabc)
   ATP [cytosol] + H2O [cytosol] + Deoxyribose [extracellular space] -> ADP [cytosol] + H+ [cytosol] + Phosphate [cytosol] + Deoxyribose [cytosol]

10. Ethanolamine transport via diffusion  extracellular (ETHAt)
   Ethanolamine [extracellular space] <-> Ethanolamine [cytosol]

11. Glyceraldehyde facilitated diffusion (GLYALDt)
   D-Glyceraldehyde [extracellular space] <-> D-Glyceraldehyde [cytosol]

12. Glycolate transport via proton symport, reversible (GLYCLTt2r)
   Glycolate [extracellular space] + H+ [extracellular space] <-> Glycolate [cytosol] + H+ [cytosol]

13. Guanine reversible transport via proton symport (GUAt2r)
   Guanine [extracellular space] + H+ [extracellular space] -> Guanine [cytosol] + H+ [cytosol]
   Genes: WP_014297475.1

14. H2O transport via diffusion (H2Ot)
   H2O [extracellular space] <-> H2O [cytosol]
   Genes: none (spontaneous)

15. H2St
   Hydrogen sulfide [extracellular space] <-> Hydrogen sulfide [cytosol]
   Genes: none (spontaneous)

16. Hypoxanthine reversible transport via proton symport (HXANt2r)
   H+ [extracellular space] + Hypoxanthine [extracellular space] -> H+ [cytosol] + Hypoxanthine [cytosol]
   Genes: WP_014297475.1

17. Indole transport via proton symport, reversible (INDOLEt2r)
   H+ [extracellular space] + Indole [extracellular space] <-> H+ [cytosol] + Indole [cytosol]

18. Maltotetraose transport via ABC system (MALTTTRabc), EC 3.6.3
   ATP [cytosol] + H2O [cytosol] + Maltotetraose [extracellular space] -> ADP [cytosol] + H+ [cytosol] + Maltotetraose [cytosol] + Phosphate [cytosol]
   Genes: WP_014296909.1 and WP_014297079.1 and WP_014297080.1

19. Sodium proton antiporter  HNA is 11 (NAt3_1)
   Sodium [cytosol] + H+ [extracellular space] -> H+ [cytosol] + Sodium [extracellular space]
   Genes: WP_014296125.1 or WP_014296126.1 or WP_014296129.1 or WP_014296602.1 or WP_041638790.1

20. Ammonia reversible transport (NH4t)
   Ammonium [extracellular space] <-> Ammonium [cytosol]
   Genes: none (spontaneous)

21. NO transport (diffusion) (NOt)
   Nitric oxide [extracellular space] <-> Nitric oxide [cytosol]

22. O2 transport  diffusion (O2t)
   O2 [extracellular space] <-> O2 [cytosol]
   Genes: none (spontaneous)

23. Phosphate reversible transport via symport (PIt2r)
   H+ [extracellular space] + Phosphate [extracellular space] <-> H+ [cytosol] + Phosphate [cytosol]
   Genes: WP_050899171.1 or WP_083635706.1

24. Spermidine transport out via proton antiport (SPMDt3)
   Spermidine [cytosol] + H+ [extracellular space] -> H+ [cytosol] + Spermidine [extracellular space]

25. Uracil transport via facilated diffusion (URAt)
   Uracil [extracellular space] <-> Uracil [cytosol]
   Genes: WP_014297140.1

Genes: WP_014297475.1, WP_014296909.1, WP_014297079.1, WP_014297080.1, WP_014296125.1, WP_014296126.1, WP_014296129.1, WP_014296602.1, WP_041638790.1, WP_050899171.1, WP_083635706.1, WP_014297140.1